EMBL GEMs Mycobacterium neoaurum VKM Ac 1815D: Inorganic Ion Transport and Metabolism
Organism: Mycobacterium neoaurum VKM Ac 1815D
31 reactions and 17 genes.
The model file names no subsystems; reactions are grouped by the subsystem or pathway that their identifiers have in BiGG, VMH, KEGG or MetaCyc, so a group may be only a fragment of its pathway.

reaction | equation | compartment | EC | gene rule | PMID
CAt6pp: Calcium / sodium antiporter (1:1) | Calcium [cytosol] + Sodium [periplasm] <=> Sodium [cytosol] + Calcium [periplasm] | several | - | - | -
CLt3_2pp: Chloride transport out via proton antiport (2:1) (periplasm) | H+ [cytosol] + 2 Chloride [periplasm] => 2 Chloride [cytosol] + H+ [periplasm] | several | - | WP_081650042.1 | -
ENTERGLCT1: Glycosyl transferase | Enterochelin + UDPglucose => H+ + UDP + Enterobactin monoglycosylated | cytosol | - | - | -
ENTERGLCT2: Glycosyl transferase | UDPglucose + Enterobactin monoglycosylated => H+ + UDP + Salmochelin-S4 | cytosol | - | - | -
FDMO: FMNH2-dependent monooxygenase | Reduced FMN + Isethionic acid + O2 => FMN + Glycolaldehyde + H+ + H2O + Sulfite | cytosol | 1.14.14.5 | MyAD_RS10690 [WP_019514127_1] | -
FDMO2: FMNH2-dependent monooxygenase (methanesulfonate) | Reduced FMN + Methanesulfonate + O2 => Formaldehyde + FMN + H+ + H2O + Sulfite | cytosol | 1.14.14.5 | MyAD_RS10690 [WP_019514127_1] | -
FDMO3: FMNH2-dependent monooxygenase (ethanesulfonate) | Ethanesulfonate + Reduced FMN + O2 => Acetaldehyde + FMN + H+ + H2O + Sulfite | cytosol | - | MyAD_RS10690 [WP_019514127_1] | -
FDMO4: FMNH2-dependent monooxygenase (butanesulfonate) | Butanesulfonate + Reduced FMN + O2 => Butanal + FMN + H+ + H2O + Sulfite | cytosol | 1.14.14.5 | MyAD_RS10690 [WP_019514127_1] | -
FDMO6: FMNH2-dependent monooxygenase (sulfoacetate) | Reduced FMN + O2 + Sulfoacetate => FMN + Glyoxylate + H+ + H2O + Sulfite | cytosol | - | MyAD_RS10690 [WP_019514127_1] | -
FEENTERtex: Enterochelin transport (secretion periplasm) | Enterochelin [periplasm] + H+ [periplasm] => H+ [cytosol] + Enterochelin [extracellular space] | several | - | - | -
FEROpp: Ferroxidase | 4 Fe2+ + 4 H+ + O2 => 4 Fe3+ + 2 H2O | periplasm | 1.16.3.1 | MyAD_RS00965 [WP_023985026_1] | -
MG2uabcpp: Magnesium (Mg+2) ABC transporter (ubtake, periplasm) | ATP [cytosol] + H2O [cytosol] + Magnesium [periplasm] => ADP [cytosol] + H+ [cytosol] + Magnesium [cytosol] + Phosphate [cytosol] | several | 3.6.3.2 | mgtE [WP_019512160_1] or MyAD_RS02610 [WP_019512236_1] | -
MN2t3pp: Manganese (Mn+2) transport out via proton antiport (periplasm) | Mn2+ [cytosol] + H+ [periplasm] => H+ [cytosol] + Mn2+ [periplasm] | several | - | MyAD_RS04480 [WP_023985219_1] | -
NAt3_2pp: Sodium proton antiporter (H:NA is 2) (periplasm) | Sodium [cytosol] + 2 H+ [periplasm] => 2 H+ [cytosol] + Sodium [periplasm] | several | - | nhaA [WP_019511813_1] | -
NAt3pp: Sodium transport out via proton antiport (cytoplasm to periplasm) | Sodium [cytosol] + H+ [periplasm] => H+ [cytosol] + Sodium [periplasm] | several | - | WP_019512816.1 or MyAD_RS17315 [WP_019512966_1] or MyAD_RS01080 [WP_019514289_1] or MyAD_RS20220 [WP_023986117_1] | -
NH4tpp: Ammonia reversible transport (periplasm) | Ammonium [periplasm] <=> Ammonium [cytosol] | several | - | none (spontaneous) | -
NI2t3pp: Nickle (Ni+2) transport out via proton antiport (periplasm) | Nickel [cytosol] + H+ [periplasm] => H+ [cytosol] + Nickel [periplasm] | several | - | MyAD_RS04480 [WP_023985219_1] | -
NO2t2rpp: Nitrite transport in via proton symport, reversible (periplasm) | H+ [periplasm] + Nitrite [periplasm] <=> H+ [cytosol] + Nitrite [cytosol] | several | - | MyAD_RS15105 [WP_019510066_1] | -
O2tpp: O2 transport via diffusion (periplasm) | O2 [periplasm] <=> O2 [cytosol] | several | - | none (spontaneous) | -
PIt2rpp: Phosphate reversible transport via symport (periplasm) | H+ [periplasm] + Phosphate [periplasm] <=> H+ [cytosol] + Phosphate [cytosol] | several | - | - | -
SALCHS4tex: Salmochelin S4 transport secretion periplasm | H+ [periplasm] + Salmochelin-S4 [periplasm] => H+ [cytosol] + Salmochelin-S4 [extracellular space] | several | - | - | -
CD2t3pp: Cadmium (Cd+2) transport out via proton antiport (periplasm) | Cadmium [cytosol] + H+ [periplasm] => H+ [cytosol] + Cadmium [periplasm] | several | - | MyAD_RS04480 [WP_023985219_1] | -
CD2tpp: Cadmium (+2) transport in via permease (no H+) | Cadmium [periplasm] => Cadmium [cytosol] | several | - | - | -
COBALT2abcpp: Cobalt (Co+2) ABC transporter (periplasm) | ATP [cytosol] + Co2+ [cytosol] + H2O [cytosol] => ADP [cytosol] + H+ [cytosol] + Phosphate [cytosol] + Co2+ [periplasm] | several | - | MyAD_RS21505 [WP_019510253_1] | -
Cobalt2abcppI: Cobalt II transport via ABC system periplasm I | ATP [cytosol] + H2O [cytosol] + Co2+ [periplasm] => ADP [cytosol] + Co2+ [cytosol] + H+ [cytosol] + Phosphate [cytosol] | several | - | - | -
COBALT2t3pp: Cobalt (Co+2) transport out via proton antiport (periplasm) | Co2+ [cytosol] + H+ [periplasm] => H+ [cytosol] + Co2+ [periplasm] | several | - | MyAD_RS04480 [WP_023985219_1] | -
COBALT2tpp: Cobalt transport in via permease (no H+) | Co2+ [periplasm] => Co2+ [cytosol] | several | - | - | -
Kt2pp: Potassium transport in via proton symport (periplasm) | H+ [periplasm] + Potassium [periplasm] => H+ [cytosol] + Potassium [cytosol] | several | - | MyAD_RS09075 [WP_019514363_1] or MyAD_RS08610 [WP_023985455_1] or WP_031601452.1 | -
Kt3pp: Potassium transport out via proton antiport (periplasm) | Potassium [cytosol] + H+ [periplasm] => H+ [cytosol] + Potassium [periplasm] | several | - | WP_019512816.1 or MyAD_RS01300 [WP_019514246_1] or MyAD_RS20220 [WP_023986117_1] | -
ZN2t3pp: Zinc (Zn+2) transport out via proton antiport (periplasm) | Zinc [cytosol] + H+ [periplasm] => H+ [cytosol] + Zinc [periplasm] | several | - | MyAD_RS04480 [WP_023985219_1] | -
ZN2tpp: Zinc transport in via permease (no H+) | Zinc [periplasm] => Zinc [cytosol] | several | - | - | -

Genes: MyAD_RS04480, WP_081650042.1, MyAD_RS21505, MyAD_RS10690, MyAD_RS00965, MyAD_RS09075, MyAD_RS08610, WP_031601452.1, WP_019512816.1, MyAD_RS01300, MyAD_RS20220, mgtE, MyAD_RS02610, nhaA, MyAD_RS17315, MyAD_RS01080, MyAD_RS15105